Organism: Entomoplasma freundtii. Proteins placed by automatic annotation (unreviewed entries).

Other members. Genes: mtn (EFREU_v1c04360, A0A2K8NRI3)

Pathway: L-methionine biosynthesis via salvage pathway (amino-acid biosynthesis) in Entomoplasma freundtii.
